# Protein modification > acetylation > N-terminal acetylase (NatF/NAA60)

Organism: Oryza sativa Japonica Group
Source: MapMan bin assignment (MapMan store resource 541)

Genes assigned to this bin (1):
- LOC9269142 (histone acetyltransferase MCC1)

Identifier: 18.2.5
Parent bin: Protein modification > acetylation
